Naphthalene degradation - Novosphingobium olei
KEGG pathway nol00626
Organism: Novosphingobium olei (Prokaryotes > Bacteria > Alphaproteobacteria > Novosphingobium)
The steps and any description are KEGG's general ones. This genome's genes are matched to them by orthology.
Only part of this genome's gene assignments is listed here.
Class: Metabolism > Xenobiotics biodegradation and metabolism

Reactions
- 1-Hydroxymethylnaphthalene => 1-Naphthaldehyde. 1-Hydroxymethylnaphthalene + NAD+ <=> 1-Naphthaldehyde + NADH + H+ (R06917, EC 1.1.1.1). Catalysed by S-(hydroxymethyl)glutathione dehydrogenase / alcohol dehydrogenase: NSDW_15340.
- (2-Naphthyl)methanol => 2-Naphthaldehyde. (2-Naphthyl)methanol + NAD+ <=> 2-Naphthaldehyde + NADH + H+ (R06927, EC 1.1.1.1). Catalysed by S-(hydroxymethyl)glutathione dehydrogenase / alcohol dehydrogenase: NSDW_15340.
